One subsystem of Aliivibrio_sp__A11_bc57__testmultiplegenomes_RAST_fbamodel_SEED_model (TheMEMOLab/SalmonMicrobialGenomeAtlas_SMGA), a genome-scale metabolic model of Aliivibrio sp.: 7 reactions and 9 genes.
The model file names no subsystems; reactions are grouped by the subsystem or pathway that their identifiers have in BiGG, VMH, KEGG or MetaCyc, so a group may be only a fragment of its pathway.

1. Hydrogen Coenzyme F420 oxidoreductase, EC 1.12.98.1
   Coenzyme F420 + H2 <-> Reduced coenzyme F420  (cytosol_0)
   Genes: Aliivibrio_sp._A11_bc57__testmultiplegenomes.RAST.CDS.913

2. ATP:D-fructose-6-phosphate 1-phosphotransferase, EC 2.7.1.11
   ATP + D-fructose-6-phosphate -> ADP + H+ + D-fructose-1,6-bisphosphate  (cytosol_0)
   Genes: Aliivibrio_sp._A11_bc57__testmultiplegenomes.RAST.CDS.2476

3. D-Fructose-1,6-bisphosphate 1-phosphohydrolase, EC 3.1.3.11
   H2O + D-fructose-1,6-bisphosphate -> Phosphate + D-fructose-6-phosphate  (cytosol_0)
   Genes: Aliivibrio_sp._A11_bc57__testmultiplegenomes.RAST.CDS.2012 or Aliivibrio_sp._A11_bc57__testmultiplegenomes.RAST.CDS.2064

4. D fructose 1 6 bisphosphate D glyceraldehyde 3 phosphate lyase glycerone phosphate forming, EC 4.1.2.13
   D-fructose-1,6-bisphosphate <-> Glycerone-phosphate + Glyceraldehyde3-phosphate  (cytosol_0)
   Genes: Aliivibrio_sp._A11_bc57__testmultiplegenomes.RAST.CDS.1824

5. S-(hydroxymethyl)glutathione dehydrogenase, EC 1.-.-.-, 1.1.1.284
   NAD + S-(Hydroxymethyl)glutathione <-> NADH + H+ + S-Formylglutathione  (cytosol_0)
   Genes: Aliivibrio_sp._A11_bc57__testmultiplegenomes.RAST.CDS.1613 or Aliivibrio_sp._A11_bc57__testmultiplegenomes.RAST.CDS.1610

6. S-Formylglutathione hydrolase, EC 3.1.2.12
   H2O + S-Formylglutathione <-> GSH + Formate + H+  (cytosol_0)
   Genes: Aliivibrio_sp._A11_bc57__testmultiplegenomes.RAST.CDS.1614

7. S-(hydroxymethyl)glutathione synthase, EC 4.4.1.22
   GSH + Formaldehyde <-> S-(Hydroxymethyl)glutathione  (cytosol_0)
   Genes: Aliivibrio_sp._A11_bc57__testmultiplegenomes.RAST.CDS.3011

Subsystem: Methane metabolism